Phospholipid metabolism in Mucilaginibacter auburnensis

Class: Lipid metabolism. Proteins placed by automatic annotation (unreviewed entries).

Member: acyl phosphate:glycerol-3-phosphate acyltransferase (EC 2.3.1.275). Genes: plsY (CLV57_1498, A0A2H9VUJ3)
  an acyl phosphate + sn-glycerol 3-phosphate = a 1-acyl-sn-glycero-3-phosphate + phosphate [RHEA:34075]
Member: phosphate acyltransferase (EC 2.3.1.274). Genes: plsX (CLV57_0211, A0A2H9VQX7)
  a fatty acyl-[ACP] + phosphate = an acyl phosphate + holo-[ACP] [RHEA:42292]
